Organism: Kockovaella imperatae. Proteins placed by automatic annotation (unreviewed entries).

Sub-pathway: sirohydrochlorin from precorrin-2
Step 1 of 1: precorrin-2 dehydrogenase (EC 1.3.1.76). Genes: BD324DRAFT_618794 (A0A1Y1UNZ9)
  precorrin-2 + NAD(+) = sirohydrochlorin + NADH + 2 H(+) [RHEA:15613]

Pathway: siroheme biosynthesis (porphyrin-containing compound metabolism) in Kockovaella imperatae.
